Organism: Phyllostachys heterocycla
Source: PlantRegMap
Method: promoter motif matches that lie in conserved elements or pass the FunTFBS conservation filter

Targets with a functional binding site (FunTFBS) (4):
PH01000032G1030, PH01000271G0230, PH01001285G0450, PH01001888G0390

Targets with a motif in a conserved element (24):
PH01000876G0130, PH01001274G0460, PH01000287G1090, PH01000300G0960, PH01000000G4160, PH01001640G0200, PH01000816G0290, PH01002528G0290, PH01001671G0060, PH01000014G0210, PH01002087G0040, PH01000244G1210, PH01001214G0390, PH01005728G0040, PH01002089G0140, PH01000011G1970, PH01000171G0650, PH01000488G0690, PH01000437G0840, PH01000678G0300, PH01000471G0080, PH01000571G0410, PH01001587G0090, PH01000024G1770

Regulon: PH01002806G0200 targets
